RNA biosynthesis > RNA polymerase II-dependent transcription > transcription co-activation > MEDIATOR complex > middle module
Davidia involucrata, MapMan bin assignment (PLAZA 5.0)

Identifier: 15.3.4.4.2
Parent bin: RNA biosynthesis > RNA polymerase II-dependent transcription > transcription co-activation > MEDIATOR complex
Child terms with annotated genes: RNA biosynthesis > RNA polymerase II-dependent transcription > transcription co-activation > MEDIATOR complex > middle module > component MED4 (1); RNA biosynthesis > RNA polymerase II-dependent transcription > transcription co-activation > MEDIATOR complex > middle module > component MED7 (2); RNA biosynthesis > RNA polymerase II-dependent transcription > transcription co-activation > MEDIATOR complex > middle module > component MED10 (1); RNA biosynthesis > RNA polymerase II-dependent transcription > transcription co-activation > MEDIATOR complex > middle module > component MED21 (1); RNA biosynthesis > RNA polymerase II-dependent transcription > transcription co-activation > MEDIATOR complex > middle module > component MED31 (4)

RNA biosynthesis > RNA polymerase II-dependent transcription > transcription co-activation > MEDIATOR complex > middle module > component MED4 (1):
- Dinv37242

RNA biosynthesis > RNA polymerase II-dependent transcription > transcription co-activation > MEDIATOR complex > middle module > component MED7 (2):
Dinv24030, Dinv25025

RNA biosynthesis > RNA polymerase II-dependent transcription > transcription co-activation > MEDIATOR complex > middle module > component MED10 (1):
- Dinv38179

RNA biosynthesis > RNA polymerase II-dependent transcription > transcription co-activation > MEDIATOR complex > middle module > component MED21 (1):
- Dinv18010

RNA biosynthesis > RNA polymerase II-dependent transcription > transcription co-activation > MEDIATOR complex > middle module > component MED31 (4):
- Dinv07271
- Dinv21889
- Dinv34527
- Dinv34531
